Arginine and proline metabolism in Sphingobium baderi DE 13
Subsystem of EMBL GEMs Sphingobium baderi DE 13, a genome-scale metabolic model of Sphingobium baderi DE 13. It holds 30 reactions and 27 genes.
The model file names no subsystems; reactions are grouped by the subsystem or pathway that their identifiers have in BiGG, VMH, KEGG or MetaCyc, so a group may be only a fragment of its pathway.

1. Acetylornithine deacetylase (ACODA), EC 3.5.1.16
   N2-Acetyl-L-ornithine + H2O -> Acetate + Ornithine  (cytosol)
   Genes: WP_082635228.1

2. Ornithine carbamoyltransferase (OCBT), EC 2.1.3.3
   Carbamoyl phosphate + Ornithine <-> L-Citrulline + H+ + Phosphate  (cytosol)
   Genes: WP_062063417.1

3. Argininosuccinate synthase (ARGSS), EC 6.3.4.5
   L-Aspartate + ATP + L-Citrulline -> AMP + N(omega)-(L-Arginino)succinate + H+ + Diphosphate  (cytosol)
   Genes: WP_062063360.1

4. Argininosuccinate lyase (ARGSL), EC 4.3.2.1
   N(omega)-(L-Arginino)succinate <-> L-Arginine + Fumarate  (cytosol)
   Genes: WP_062063770.1

5. Arginine succinyltransferase (AST), EC 2.3.1.109
   L-Arginine + Succinyl-CoA -> Coenzyme A + H+ + N2-Succinyl-L-arginine  (cytosol)
   Genes: WP_082635330.1

6. Succinylarginine dihydrolase (SADH), EC 3.5.3.23
   2 H+ + 2 H2O + N2-Succinyl-L-arginine -> CO2 + 2 Ammonium + N2-Succinyl-L-ornithine  (cytosol)
   Genes: WP_062063415.1 or WP_062065244.1

7. Succinylornithine transaminase (SOTA), EC 2.6.1.81
   2-Oxoglutarate + N2-Succinyl-L-ornithine -> L-Glutamate + N2-Succinyl-L-glutamate 5-semialdehyde  (cytosol)
   Genes: WP_062063415.1 or WP_062065244.1

8. N-acetylglutamate synthase (ACGS), EC 2.3.1.1
   Acetyl-CoA + L-Glutamate -> N-Acetyl-L-glutamate + Coenzyme A + H+  (cytosol)
   Genes: WP_062065706.1

9. Acetylglutamate kinase (ACGK), EC 2.7.2.8
   N-Acetyl-L-glutamate + ATP -> N-Acetyl-L-glutamyl 5-phosphate + ADP  (cytosol)
   Genes: WP_062063747.1

10. N-acetyl-g-glutamyl-phosphate reductase (AGPR), EC 1.2.1.38
   N-Acetyl-L-glutamate 5-semialdehyde + Nicotinamide adenine dinucleotide phosphate + Phosphate <-> N-Acetyl-L-glutamyl 5-phosphate + H+ + Nicotinamide adenine dinucleotide phosphate - reduced  (cytosol)
   Genes: WP_062066812.1

11. Acetylornithine transaminase (ACOTA), EC 2.6.1.11
   N2-Acetyl-L-ornithine + 2-Oxoglutarate <-> N-Acetyl-L-glutamate 5-semialdehyde + L-Glutamate  (cytosol)
   Genes: WP_062063415.1

12. N-acetylornithine deacetylase (NACODA)
   N-Acetyl-L-glutamate 5-semialdehyde + H2O -> Acetate + L-Glutamate 5-semialdehyde  (cytosol)
   Genes: WP_082635228.1

13. L-glutamate 5-semialdehyde dehydratase (spontaneous) (G5SADs)
   L-Glutamate 5-semialdehyde -> 1-Pyrroline-5-carboxylate + H+ + H2O  (cytosol)
   Genes: none (spontaneous)

14. 1-pyrroline-5-carboxylate dehydrogenase (P5CD), EC 1.5.1.12
   1-Pyrroline-5-carboxylate + 2 H2O + Nicotinamide adenine dinucleotide -> L-Glutamate + H+ + Nicotinamide adenine dinucleotide - reduced  (cytosol)
   Genes: WP_062066747.1

15. Glutamate 5-kinase (GLU5K), EC 2.7.2.11
   ATP + L-Glutamate -> ADP + L-Glutamate 5-phosphate  (cytosol)
   Genes: WP_062064236.1

16. Glutamate-5-semialdehyde dehydrogenase (G5SD), EC 1.2.1.41
   L-Glutamate 5-phosphate + H+ + Nicotinamide adenine dinucleotide phosphate - reduced -> L-Glutamate 5-semialdehyde + Nicotinamide adenine dinucleotide phosphate + Phosphate  (cytosol)
   Genes: WP_062062528.1

17. Pyrroline-5-carboxylate reductase (P5CR), EC 1.5.1.2
   1-Pyrroline-5-carboxylate + 2 H+ + Nicotinamide adenine dinucleotide phosphate - reduced -> Nicotinamide adenine dinucleotide phosphate + L-Proline  (cytosol)
   Genes: WP_062067537.1

18. Proline dehydrogenase (PROD2), EC 1.5.99.8
   Flavin adenine dinucleotide oxidized + L-Proline -> 1-Pyrroline-5-carboxylate + Flavin adenine dinucleotide reduced + H+  (cytosol)
   Genes: WP_062066747.1

19. Succinylglutamic semialdehyde dehydrogenase (SGSAD), EC 1.2.1.71
   H2O + Nicotinamide adenine dinucleotide + N2-Succinyl-L-glutamate 5-semialdehyde -> 2 H+ + Nicotinamide adenine dinucleotide - reduced + N2-Succinyl-L-glutamate  (cytosol)
   Genes: WP_062065160.1

20. Succinylglutamate desuccinylase (SGDS), EC 3.5.1.96
   H2O + N2-Succinyl-L-glutamate -> L-Glutamate + Succinate  (cytosol)

21. Ornithine cyclodeaminase (ORNCD), EC 4.3.1.12
   Ornithine -> Ammonium + L-Proline  (cytosol)
   Genes: WP_062062691.1

22. Ornithine Decarboxylase (ORNDC), EC 4.1.1.17
   H+ + Ornithine -> CO2 + Putrescine  (cytosol)
   Genes: WP_062065323.1

23. Putrescine Transaminase (PTRCTA), EC 2.6.1.82
   2-Oxoglutarate + Putrescine -> 4-Aminobutanal + L-Glutamate  (cytosol)

24. Aminobutyraldehyde dehydrogenase (ABUTD), EC 1.2.1.3
   4-Aminobutanal + H2O + Nicotinamide adenine dinucleotide -> 4-Aminobutanoate + 2 H+ + Nicotinamide adenine dinucleotide - reduced  (cytosol)
   Genes: WP_062062014.1 or WP_062068536.1

25. Ornithine transaminase (ORNTA), EC 2.6.1.13
   2-Oxoglutarate + Ornithine -> L-Glutamate + L-Glutamate 5-semialdehyde  (cytosol)
   Genes: WP_062063415.1

26. Aminopeptidase (pro-gly) (AMPTASEPG)
   H2O + L-Prolinylglycine -> Glycine + L-Proline  (cytosol)
   Genes: WP_062062324.1 or WP_062063791.1 or WP_062066803.1

27. Carbamoyl-phosphate synthase (glutamine-hydrolysing) (CBPS), EC 6.3.5.5
   2 ATP + L-Glutamine + H2O + Bicarbonate -> 2 ADP + Carbamoyl phosphate + L-Glutamate + 2 H+ + Phosphate  (cytosol)
   Genes: WP_062066396.1 or WP_062066402.1 or (WP_062066396.1 and WP_062066402.1)

28. Gamma-hydroxybutyrate dehydrogenase (NADH) (GHBDHx), EC 1.1.1.61
   H+ + Nicotinamide adenine dinucleotide - reduced + Succinic semialdehyde <-> Gamma-hydroxybutyrate + Nicotinamide adenine dinucleotide  (cytosol)
   Genes: WP_062064273.1

29. Succinate-semialdehyde dehydrogenase (NAD) (SSALx), EC 1.2.1.24
   H2O + Nicotinamide adenine dinucleotide + Succinic semialdehyde -> 2 H+ + Nicotinamide adenine dinucleotide - reduced + Succinate  (cytosol)
   Genes: WP_062062014.1 or WP_062064011.1 or WP_062068464.1

30. Succinate-semialdehyde dehydrogenase (NADP) (SSALy), EC 1.2.1.79
   H2O + Nicotinamide adenine dinucleotide phosphate + Succinic semialdehyde -> 2 H+ + Nicotinamide adenine dinucleotide phosphate - reduced + Succinate  (cytosol)
   Genes: WP_062062014.1 or WP_062068464.1